Organism: Gloeomargaritales cyanobacterium VI4D9, genome GCA_022206215.1 (Cyanobacteriota); 11 of 11 orthologous groups of one pathway present.

- MurA, UDP-N-acetylglucosamine enolpyruvyl transferase (COG0766; EC 2.5.1.7): LQF76_14620 (WAS05224.1, 430 aa)
  phosphoenolpyruvate + UDP-N-acetyl-alpha-D-glucosamine = UDP-N-acetyl-3-O-(1-carboxyvinyl)-alpha-D-glucosamine + phosphate
- MurB, UDP-N-acetylmuramate dehydrogenase (COG0812; 1.3.1.98): LQF76_01580 (WAS05608.1, 298 aa)
  UDP-N-acetyl-alpha-D-muramate + NADP(+) = UDP-N-acetyl-3-O-(1-carboxyvinyl)-alpha-D-glucosamine + NADPH + H(+)
- MurC, UDP-N-acetylmuramate-alanine ligase (COG0773; EC 6.3.2.8): LQF76_01575 (WAS05607.1, 470 aa)
  UDP-N-acetyl-alpha-D-muramate + L-alanine + ATP = UDP-N-acetyl-alpha-D-muramoyl-L-alanine + ADP + phosphate + H(+)
- MurD, UDP-N-acetylmuramoylalanine-D-glutamate ligase (COG0771; EC 6.3.2.9): LQF76_05095 (WAS06264.1, 452 aa)
  UDP-N-acetyl-alpha-D-muramoyl-L-alanine + D-glutamate + ATP = UDP-N-acetyl-alpha-D-muramoyl-L-alanyl-D-glutamate + ADP + phosphate + H(+)
- MurE, UDP-N-acetylmuramyl tripeptide synthase (COG0769; EC 6.3.2.13): LQF76_01740 (WAS05637.1, 898 aa), LQF76_07450 (WAS06716.1, 494 aa), LQF76_07835 (WAS03950.1, 873 aa)
  UDP-N-acetyl-alpha-D-muramoyl-L-alanyl-D-glutamate + meso-2,6-diaminopimelate + ATP = UDP-N-acetyl-alpha-D-muramoyl-L-alanyl-gamma-D-glutamyl-meso-2,6-diaminopimelate + ADP + phosphate + H(+)
- MurF, UDP-N-acetylmuramyl pentapeptide synthase (COG0770; EC 6.3.2.10): LQF76_13040 (WAS04922.1, 447 aa)
  UDP-N-acetyl-alpha-D-muramoyl-L-alanyl-gamma-D-glutamyl-L-lysine + D-alanyl-D-alanine + ATP = UDP-N-acetyl-alpha-D-muramoyl-L-alanyl-gamma-D-glutamyl-L-lysyl-D-alanyl-D-alanine + ADP + phosphate + H(+)
- Rfe, UDP-N-acetylmuramyl pentapeptide phosphotransferase/UDP-N-acetylglucosamine-1-phosphate transferase (COG0472; EC 2.7.8.13): LQF76_07595 (WAS03903.1, 353 aa), LQF76_08285 (WAS04033.1, 352 aa)
  UDP-N-acetyl-alpha-D-muramoyl-L-alanyl-gamma-D-glutamyl-L-lysyl-D-alanyl-D-alanine + di-trans,octa-cis-undecaprenyl phosphate = Mur2Ac(oyl-L-Ala-gamma-D-Glu-L-Lys-D-Ala-D-Ala)-di-trans,octa-cis-undecaprenyl diphosphate + UMP
- MurG, UDP-N-acetylglucosamine:LPS N-acetylglucosamine transferase (COG0707; EC 2.4.1.227): LQF76_03505 (WAS05972.1, 367 aa)
  Mur2Ac(oyl-L-Ala-gamma-D-Glu-L-Lys-D-Ala-D-Ala)-di-trans,octa-cis-undecaprenyl diphosphate + UDP-N-acetyl-alpha-D-glucosamine = beta-D-GlcNAc-(1->4)-Mur2Ac(oyl-L-Ala-gamma-D-Glu-L-Lys-D-Ala-D-Ala)-di-trans,octa-cis-undecaprenyl diphosphate + UDP + H(+)
- MurI, Glutamate racemase (COG0796; EC 5.1.1.3): LQF76_11250 (WAS04591.1, 268 aa)
  L-glutamate = D-glutamate
- DdlA, D-alanine-D-alanine ligase (COG1181; EC 6.3.2.4): LQF76_01740 (WAS05637.1, 898 aa), LQF76_02770 (WAS05834.1, 346 aa), LQF76_07835 (WAS03950.1, 873 aa)
  2 D-alanine + ATP = D-alanyl-D-alanine + ADP + phosphate + H(+)
- Alr, Alanine racemase (COG0787; EC 5.1.1.1): LQF76_08780 (WAS04130.1, 393 aa)
  L-alanine = D-alanine

Pathway or system: Mureine biosynthesis.
